# Streptomycin biosynthesis - Helicobacter hepaticus
KEGG pathway hhe00521
Organism: Helicobacter hepaticus (Prokaryotes > Bacteria > Campylobacterota > Helicobacter)
Projected from a reference pathway through KEGG orthologs, so not all of it need apply to this organism.
Class: Metabolism > Biosynthesis of other secondary metabolites

Streptomycin is an aminocyclitol-aminoglycoside antibiotic produced by Streptomyces griseus. Streptomycin consists of aminocyclitol (streptidine), 6-deoxyhexose (streptose), and N-methyl-L-glucosamine moieties, which are formed by independent biosynthetic pathways. All of the moieties are derived from D-glucose. The streptidine moiety is synthesized via myo-inositol, which is then oxidized at C-1 and transaminated to give scyllo-inosamine. After phosphorylation, the compound is transamidinated by arginine. The same procedure is repeated at the C-3 position. The streptose moiety is made from D-glucose via a dTDP-glucose pathway. The exact biosynthetic route for the N-methyl-L-glucosamine moiety is unknown, though the biosynthetic gene cluster have been proposed.

## dTDP-L-Rha biosynthesis, Glc-1P => dTDP-L-Rha (module M00793, partly present)
Step 1: D-Glucose 1-phosphate => dTDP-glucose. dTTP + D-Glucose 1-phosphate <=> Diphosphate + dTDP-glucose (R02328, EC 2.7.7.24). Catalysed by glucose-1-phosphate thymidylyltransferase: HH_0100.
Step 2: dTDP-glucose => dTDP-4-oxo-6-deoxy-D-glucose. dTDP-glucose <=> dTDP-4-oxo-6-deoxy-D-glucose + H2O (R06513, EC 4.2.1.46). Catalysed by dTDP-glucose 4,6-dehydratase: HH_0099.
Step 3: dTDP-4-oxo-6-deoxy-D-glucose => dTDP-4-dehydro-beta-L-rhamnose. Reaction R06514. No gene is listed for this step.
Step 4: dTDP-4-dehydro-beta-L-rhamnose => dTDP-L-rhamnose. Reaction R02777. No gene is listed for this step.

## Further reactions
- D-Glucose 1-phosphate <=> D-Glucose 6-phosphate (R08639, EC 5.4.2.2). Catalysed by phosphomannomutase / phosphoglucomutase: glmM_1 (HH_0613).
- 1D-myo-Inositol 3-phosphate => myo-Inositol. 1D-myo-Inositol 3-phosphate + H2O <=> myo-Inositol + Orthophosphate (R01187, EC 3.1.3.25). Catalysed by myo-inositol-1(or 4)-monophosphatase: suhB (HH_1239).
